Riboflavin biosynthesis in Prevotella amnii DNF00058

Class: Cofactor biosynthesis. Proteins placed by automatic annotation (unreviewed entries).

Sub-pathway: 2-hydroxy-3-oxobutyl phosphate from D-ribulose 5-phosphate
Step 1 of 1: 3,4-dihydroxy-2-butanone-4-phosphate synthase (EC 4.1.99.12); GTP cyclohydrolase II (EC 3.5.4.25). Genes: ribBA (HMPREF9302_03315, A0A096B0X1)
  D-ribulose 5-phosphate = (2S)-2-hydroxy-3-oxobutyl phosphate + formate + H(+) [RHEA:18457]
  GTP + 4 H2O = 2,5-diamino-6-hydroxy-4-(5-phosphoribosylamino)-pyrimidine + formate + 2 phosphate + 3 H(+) [RHEA:23704]

Sub-pathway: riboflavin from 2-hydroxy-3-oxobutyl phosphate and 5-amino-6-(D-ribitylamino)uracil
Step 1 of 2: 6,7-dimethyl-8-ribityllumazine synthase (EC 2.5.1.78). Genes: ribH (HMPREF9302_07535, A0A096AWJ0)
  (2S)-2-hydroxy-3-oxobutyl phosphate + 5-amino-6-(D-ribitylamino)uracil = 6,7-dimethyl-8-(1-D-ribityl)lumazine + phosphate + 2 H2O + H(+) [RHEA:26152]

Not placed at a step:
Other members. Genes: HMPREF9302_04165 (A0A096CBR1)
